Pathway: Nucleotide excision repair - Spinacia oleracea (spinach)
KEGG pathway soe03420
Organism: Spinacia oleracea (spinach) (Eukaryotes > Plants > Eudicots > Goosefoot family)
Projected from a reference pathway through KEGG orthologs, so not all of it need apply to this organism.
Only part of this genome's gene assignments is listed here.
Class: Genetic Information Processing > Replication and repair

[Genes]
110797173: cyclin-dependent kinase D-1 [K02202; EC 2.7.11.22, 2.7.11.23]
110791677: DNA polymerase epsilon catalytic subunit A-like [K02324; EC 2.7.7.7]
110786096: DNA polymerase epsilon subunit B [K02325; EC 2.7.7.7]
110796074: DNA polymerase II subunit B4 [K02326; EC 2.7.7.7]
110801005: DNA polymerase delta catalytic subunit [K02327; EC 2.7.7.7]
110793333: DNA polymerase delta small subunit [K02328]
110803974: DNA polymerase delta small subunit-like [K02328]
110782370: DNA polymerase I A, chloroplastic\/mitochondrial-like [K02335; EC 2.7.7.7]
110793208: DNA-directed RNA polymerase II subunit RPB1 [K03006; EC 2.7.7.6]
110776620: DNA-directed RNA polymerases I, II, and III subunit RPABC5 [K03007]
110794527: DNA-directed RNA polymerases I, II, and III subunit RPABC5 [K03007]
110803410: DNA-directed RNA polymerases I, II, and III subunit RPABC5 [K03007]
110795392: DNA-directed RNA polymerases II, IV and V subunit 11 [K03008]
110799009: DNA-directed RNA polymerases II, IV and V subunit 12 [K03009]
110788080: DNA-directed RNA polymerase II subunit RPB2 [K03010; EC 2.7.7.6]
110791126: DNA-directed RNA polymerases II, IV and V subunit 3-like [K03011]
110785145: DNA-directed RNA polymerases IV and V subunit 4-like isoform X2 [K03012]
110787530: DNA-directed RNA polymerase II subunit 4 [K03012]
110777633: DNA-directed RNA polymerase V subunit 5A [K03013]
110777702: DNA-directed RNA polymerases II and IV subunit 5A [K03013]
110784946: DNA-directed RNA polymerases II and IV subunit 5A-like [K03013]
110798912: DNA-directed RNA polymerase V subunit 5C-like [K03013]
110799567: DNA-directed RNA polymerases II, IV and V subunit 6A-like isoform X1 [K03014]
110784380: DNA-directed RNA polymerase II subunit RPB7-like [K03015]
110803608: DNA-directed RNA polymerase II subunit RPB7 [K03015]
110790464: DNA-directed RNA polymerases II, IV and V subunit 8B-like [K03016]
110799489: DNA-directed RNA polymerases II, IV and V subunit 8B-like [K03016]
110774736: DNA-directed RNA polymerases II, IV and V subunit 9B isoform X1 [K03017]
110774738: DNA-directed RNA polymerases II, IV and V subunit 9A-like [K03017]
110778107: general transcription and DNA repair factor IIH subunit TFB1-1-like [K03141]
110785167: general transcription and DNA repair factor IIH subunit TFB1-3-like isoform X1 [K03141]
110791949: general transcription factor IIH subunit 2 isoform X1 [K03142]
110798364: general transcription and DNA repair factor IIH subunit TFB4 isoform X1 [K03143]
110796840: general transcription and DNA repair factor IIH subunit TFB2 isoform X1 [K03144]
110786246: uncharacterized protein LOC110786246 [K03504]
110783365: uncharacterized protein LOC110783365 [K03505]
110798000: RING-box protein 1a-like [K03868; EC 2.3.2.32]
110804025: RING-box protein 1a [K03868; EC 2.3.2.32]
110792686: proliferating cell nuclear antigen [K04802]
110798551: proliferating cell nuclear antigen-like [K04802]
110805675: proliferating cell nuclear antigen-like [K04802]
110798154: cyclin-H1-1 isoform X5 [K06634]
110791143: replication protein A 70 kDa DNA-binding subunit E [K07466]
110793013: replication protein A 70 kDa DNA-binding subunit A [K07466]
110795633: replication protein A 70 kDa DNA-binding subunit B [K07466]
110803053: protein DAMAGED DNA-BINDING 2 [K10140]
110786183: WD repeat-containing protein ATCSA-1 isoform X1 [K10570]
110792205: cullin-4 [K10609]
110799010: DNA damage-binding protein 1 [K10610]
110789030: replication protein A 32 kDa subunit B-like [K10739]
110799857: replication protein A 32 kDa subunit A-like [K10739]
110776059: replication protein A 14 kDa subunit B-like [K10740]
110775314: DNA ligase 1 [K10747; EC 6.5.1.1, 6.5.1.6, 6.5.1.7]
110788022: replication factor C subunit 1 [K10754]
110780022: replication factor C subunit 2 [K10755]
110794930: replication factor C subunit 2 [K10755]
110797761: replication factor C subunit 3 [K10756]
110804756: replication factor C subunit 3 [K10756]
110794105: DNA repair protein RAD4 isoform X1 [K10838]
110783466: ubiquitin receptor RAD23c-like isoform X1 [K10839]
110786884: ubiquitin receptor RAD23d [K10839]
110793831: probable ubiquitin receptor RAD23a [K10839]
110794317: protein CHROMATIN REMODELING 8 [K10841]
110790669: uncharacterized protein LOC110790669 [K10842]
110797022: general transcription and DNA repair factor IIH helicase subunit XPB1-like [K10843; EC 5.6.2.4]
110797073: general transcription and DNA repair factor IIH helicase subunit XPB1-like [K10843; EC 5.6.2.4]
110805197: general transcription and DNA repair factor IIH helicase subunit XPB1-like [K10843; EC 5.6.2.4]
110796438: general transcription and DNA repair factor IIH helicase subunit XPD isoform X1 [K10844; EC 5.6.2.3]
110783489: general transcription and DNA repair factor IIH subunit TFB5-like [K10845]
110806160: general transcription and DNA repair factor IIH subunit TFB5-like [K10845]
110796681: DNA repair protein UVH3 isoform X1 [K10846]
110781770: DNA repair endonuclease UVH1 [K10848; EC 3.1.-.-]
110786211: DNA excision repair protein ERCC-1 [K10849]
110786386: UV-stimulated scaffold protein A homolog [K23720]
